EMBL GEMs Bosea vaviloviae SD260: Membrane bioenergetics
Organism: Bosea vaviloviae SD260
3 reactions and 1 gene.
The model file names no subsystems; reactions are grouped by the subsystem or pathway that their identifiers have in BiGG, VMH, KEGG or MetaCyc, so a group may be only a fragment of its pathway.

reaction | equation | compartment | EC | gene rule | PMID
FMN reductase  NADPH dependent | FMN + H+ + NADPH -> NADP+ + Flavin mononucleotide reduced | cytosol | - | - | -
Menauinol oxidase  72 protons | 4 H+ [cytosol] + 0.5 O2 [cytosol] + Menaquinol 7 [cytosol] -> H2O [cytosol] + 4 H+ [extracellular space] + Menaquinone 7 [cytosol] | several | - | - | -
NADH dehydrogenase  Menaquinone 7  no proton | H+ + NADH + Menaquinone 7 -> NAD+ + Menaquinol 7 | cytosol | - | WP_054209561.1 | -